Pseudomonas amygdali pv. lachrymans 8
=====================================

Carbohydrate-active enzymes of this genome, by CAZy family (locus or protein name [GenBank protein]).
Taxonomy ID: 53707
Lineage: cellular organisms; Bacteria; Pseudomonadati; Pseudomonadota; Gammaproteobacteria; Pseudomonadales; Pseudomonadaceae; Pseudomonas; Pseudomonas syringae group; Pseudomonas syringae group genomosp. 2; Pseudomonas amygdali
Glycoside Hydrolases (GH) in 51 proteins; GlycosylTransferases (GT) in 48 proteins; Polysaccharide Lyases (PL) in 7 proteins; Carbohydrate Esterases (CE) in 2 proteins; Auxiliary Activitys (AA) in 1 proteins; Carbohydrate-Binding Modules (CBM) in 7 proteins

GH1
  C4C37_13965 [QWA47786.1]
GH3
  C4C37_21775 (BglX) [QWA49190.1]
  C4C37_17050 [QWA48347.1]
  C4C37_20125 [QWA52935.1]
  C4C37_12005 (NagZ) [QWA52840.1]
  C4C37_12705 [QWA52440.1]
GH5
  C4C37_24940 [QWA49740.1]
GH8
  C4C37_05180 (BcsZ) [QWA51112.1]
GH10
  C4C37_24445 [QWA49657.1]
GH13
  C4C37_16850 [QWA48309.1]
  C4C37_14675 [QWA47916.1]
  C4C37_14670 (TreS) [QWA47915.1]
  C4C37_13760 (TreS) [QWA52625.1]
GH15
  C4C37_16805 [QWA48301.1]
  C4C37_15840 [QWA48134.1]
GH19
  C4C37_18070 [QWA48526.1]
  C4C37_21455 [QWA49132.1]
  C4C37_24845 [QWA49723.1]
  C4C37_13520 [QWA52586.1]
GH23
  C4C37_11940 [QWA52303.1]
  C4C37_09155 [QWA51801.1]
  C4C37_09585 (MltF) [QWA52803.1]
GH23+CBM50+CBM50+CBM50
  C4C37_20235 [QWA48917.1]
GH24
  C4C37_10320 [QWA52005.1]
  C4C37_09365 [QWA51837.1]
GH28
  C4C37_10595 [QWA52050.1]
GH32
  C4C37_27525 [QWA50192.1]
GH33
  C4C37_08590 [QWA51700.1]
  C4C37_10820 [QWA52092.1]
GH39
  C4C37_11885 [QWA52292.1]
GH68
  C4C37_18495 [QWA48603.1]
  C4C37_27875 [QWA53137.1]
GH73
  C4C37_11030 (FlgJ) [QWA52132.1]
GH77
  C4C37_16845 (MalQ) [QWA48308.1]
GH102
  C4C37_05160 [QWA51109.1]
GH103
  C4C37_23780 (MltB) [QWA49540.1]
  C4C37_23750 [QWA49534.1]
GH128
  C4C37_17040 [QWA48345.1]
GH186
  C4C37_27395 [QWA50168.1]
  C4C37_02080 [QWA50568.1]
  C4C37_19360 [QWA48763.1]
GHnc
  C4C37_04080 [QWA50936.1]
  C4C37_28305 [QWA53152.1]
  C4C37_27940 [QWA53072.1]
  C4C37_04580 [QWA52716.1]
  C4C37_12850 (fragment) [QWA52465.1]
  C4C37_20535 (MltG) [QWA48966.1]
  C4C37_23775 [QWA49539.1]
GT2
  C4C37_05425 [QWA51148.1]
  C4C37_02085 (MdoH) [QWA50569.1]
  C4C37_02390 [QWA50628.1]
  C4C37_17910 [QWA48494.1]
  C4C37_05440 [QWA51151.1]
  C4C37_14025 (ArnC) [QWA47797.1]
  C4C37_05170 (BcsA) [QWA51110.1]
  C4C37_05490 [QWA51159.1]
  C4C37_12300 [QWA52374.1]
  C4C37_11050 [QWA52136.1]
  C4C37_12280 [QWA52370.1]
  C4C37_06155 (Alg8) [QWA52742.1]
GT2+GT2
  C4C37_11045 [QWA52135.1]
GT2+GT2+GTnc
  C4C37_10905 [QWA52108.1]
GT4
  C4C37_02840 [QWA50715.1]
  C4C37_02875 [QWA50722.1]
  C4C37_05445 (fragment) [QWA51152.1]
  C4C37_13955 [QWA47784.1]
  C4C37_05870 [QWA51228.1]
  C4C37_12270 [QWA52368.1]
  C4C37_11875 [QWA52290.1]
  C4C37_07670 [QWA51543.1]
  C4C37_11880 [QWA52291.1]
  C4C37_12265 [QWA52367.1]
  C4C37_12275 [QWA52369.1]
  C4C37_11890 [QWA52293.1]
GT5
  C4C37_16835 (GlgA) [QWA48306.1]
GT9
  C4C37_02835 (WaaC) [QWA50714.1]
  C4C37_02830 (WaaF) [QWA50713.1]
GT19
  C4C37_10020 (LpxB) [QWA51953.1]
GT28
  C4C37_22315 (MurG) [QWA49282.1]
GT30
  C4C37_02940 (WaaA) [QWA50735.1]
GT35
  C4C37_02065 [QWA50565.1]
GT51
  C4C37_04920 (MrcB) [QWA51072.1]
  C4C37_23900 (PbpC) [QWA49560.1]
  C4C37_25590 (MtgA) [QWA49854.1]
  C4C37_02225 [QWA50596.1]
GT73
  C4C37_14640 [QWA47909.1]
GT83
  C4C37_14010 (ArnT) [QWA47794.1]
GT104
  C4C37_07635 (EarP) [QWA51537.1]
GT119
  C4C37_22320 (FtsW) [QWA52973.1]
  C4C37_23785 (RodA) [QWA53002.1]
GT138
  C4C37_28480 [QWA53228.1]
GTnc
  C4C37_14915 [QWA47961.1]
  C4C37_05975 [QWA51246.1]
  C4C37_02890 [QWA50725.1]
  C4C37_16880 [QWA48315.1]
PL1
  C4C37_21730 [QWA49183.1]
  C4C37_17180 [QWA48371.1]
  C4C37_08895 [QWA51757.1]
PL5
  C4C37_06125 [QWA51274.1]
PL7
  C4C37_02770 [QWA50701.1]
  C4C37_11535 [QWA52836.1]
PL9
  C4C37_05005 [QWA51081.1]
CE4
  C4C37_19945 (PuuE) [QWA48866.1]
CE11
  C4C37_22285 [QWA49276.1]
AA10
  C4C37_13570 [QWA52857.1]
CBM48+GH13
  C4C37_14665 (GlgB) [QWA47914.1]
  C4C37_16860 (GlgX) [QWA48311.1]
  C4C37_16840 (TreZ) [QWA48307.1]
CBM50
  C4C37_03080 [QWA50762.1]
  C4C37_00245 [QWA50250.1]
  C4C37_10105 [QWA51968.1]